Protoporphyrin-IX biosynthesis in Romboutsia weinsteinii

Class: Porphyrin-containing compound metabolism. Proteins placed by automatic annotation (unreviewed entries).

Sub-pathway: 5-aminolevulinate from L-glutamyl-tRNA(Glu)
Step 1 of 2: glutamyl-tRNA reductase (EC 1.2.1.70). Genes: hemA (CHL78_019115, A0A371IXP4)
  (S)-4-amino-5-oxopentanoate + tRNA(Glu) + NADP(+) = L-glutamyl-tRNA(Glu) + NADPH + H(+) [RHEA:12344]
Step 2 of 2: glutamate-1-semialdehyde 2,1-aminomutase (EC 5.4.3.8). Genes: hemL (CHL78_019120, A0A371IXQ8)
  (S)-4-amino-5-oxopentanoate = 5-aminolevulinate [RHEA:14265]

Sub-pathway: coproporphyrinogen-III from 5-aminolevulinate
Step 1 of 4: porphobilinogen synthase (EC 4.2.1.24). Genes: CHL78_016370 (A0A371IZ75)
  2 5-aminolevulinate = porphobilinogen + 2 H2O + H(+) [RHEA:24064]
